DTDP-L-rhamnose biosynthesis in Flavobacterium xinjiangense

Class: Carbohydrate biosynthesis. Proteins placed by automatic annotation (unreviewed entries).

Member: dTDP-4-dehydrorhamnose 3,5-epimerase (EC 5.1.3.13). Genes: SAMN05216269_10941 (A0A1M7MT41)
  dTDP-4-dehydro-6-deoxy-alpha-D-glucose = dTDP-4-dehydro-beta-L-rhamnose [RHEA:16969]
Member: dTDP-4-dehydrorhamnose reductase (EC 1.1.1.133). Genes: SAMN05216269_10942 (A0A1M7MT65)
  dTDP-beta-L-rhamnose + NADP(+) = dTDP-4-dehydro-beta-L-rhamnose + NADPH + H(+) [RHEA:21796]
